A KEGG organism pathway
Organism: Pseudomonas lalucatii (Prokaryotes > Bacteria > other Gammaproteobacteria > Pseudomonas)
Genes are placed on KEGG's reference pathway by orthology. The organism may not use every step.
Only part of this genome's gene assignments is listed here.

Reaction sequence 1 (genes listed for only part of it):
1. L-Aspartate => 4-Phospho-L-aspartate. Reaction R00480.
2. 4-Phospho-L-aspartate => L-Aspartate 4-semialdehyde. Reaction R02291.
3. L-Aspartate 4-semialdehyde => (2S,4S)-4-Hydroxy-2,3,4,5-tetrahydrodipicolinate. L-Aspartate 4-semialdehyde + Pyruvate <=> (2S,4S)-4-Hydroxy-2,3,4,5-tetrahydrodipicolinate + H2O (R10147, EC 4.3.3.7). Catalysed by 4-hydroxy-tetrahydrodipicolinate synthase: I0D68_15600.
4. (2S,4S)-4-Hydroxy-2,3,4,5-tetrahydrodipicolinate => 2,3,4,5-Tetrahydrodipicolinate. 2,3,4,5-Tetrahydrodipicolinate + NAD+ + H2O <=> (2S,4S)-4-Hydroxy-2,3,4,5-tetrahydrodipicolinate + NADH + H+ (R04198, EC 1.17.1.8). Catalysed by 4-hydroxy-tetrahydrodipicolinate reductase: dapB (I0D68_05975). Alternatively: 2,3,4,5-Tetrahydrodipicolinate + NADP+ + H2O <=> (2S,4S)-4-Hydroxy-2,3,4,5-tetrahydrodipicolinate + NADPH + H+ (R04199, EC 1.17.1.8). Catalysed by 4-hydroxy-tetrahydrodipicolinate reductase: dapB.
5. 2,3,4,5-Tetrahydrodipicolinate => N-Succinyl-2-L-amino-6-oxoheptanedioate. Reaction R04365.
6. N-Succinyl-2-L-amino-6-oxoheptanedioate <=> N-Succinyl-LL-2,6-diaminoheptanedioate. N-Succinyl-LL-2,6-diaminoheptanedioate + 2-Oxoglutarate <=> N-Succinyl-2-L-amino-6-oxoheptanedioate + L-Glutamate (R04475, EC 2.6.1.17). Catalysed by N-succinyldiaminopimelate aminotransferase: dapC (I0D68_15840).
7. N-Succinyl-LL-2,6-diaminoheptanedioate => LL-2,6-Diaminoheptanedioate. N-Succinyl-LL-2,6-diaminoheptanedioate + H2O <=> Succinate + LL-2,6-Diaminoheptanedioate (R02734, EC 3.5.1.18). Catalysed by succinyl-diaminopimelate desuccinylase: dapE (I0D68_15805).
8. LL-2,6-Diaminoheptanedioate <=> meso-2,6-Diaminoheptanedioate. Reaction R02735.
9. meso-2,6-Diaminoheptanedioate => L-Lysine. meso-2,6-Diaminoheptanedioate <=> L-Lysine + CO2 (R00451, EC 4.1.1.20). Catalysed by diaminopimelate decarboxylase: lysA (I0D68_08425).

Further reactions:
- L-Homoserine <=> L-Aspartate 4-semialdehyde. L-Homoserine + NAD+ <=> L-Aspartate 4-semialdehyde + NADH + H+ (R01773, EC 1.1.1.3). Catalysed by homoserine dehydrogenase: I0D68_15465.
- L-Homoserine <=> L-Aspartate 4-semialdehyde. L-Homoserine + NADP+ <=> L-Aspartate 4-semialdehyde + NADPH + H+ (R01775, EC 1.1.1.3). Catalysed by homoserine dehydrogenase: I0D68_15465.

Name of this pathway: Lysine biosynthesis - Pseudomonas lalucatii
KEGG pathway plau00300
Class: Metabolism > Amino acid metabolism
